A KEGG organism pathway
Organism: Congregicoccus parvus (Prokaryotes > Bacteria > Verrucomicrobiota > Congregicoccus)
Genes are placed on KEGG's reference pathway by orthology. The organism may not use every step.
Only part of this genome's gene assignments is listed here.

[Reactions]
  Benzamide => Benzoate. Benzamide + H2O <=> Benzoate + Ammonia (R05590, EC 3.5.1.4). Catalysed by amidase: ASA1KI_16200, ASA1KI_16250, ASA1KI_16280, ASA1KI_16290, ASA1KI_16480, ASA1KI_20430.

Name of this pathway: Aminobenzoate degradation - Congregicoccus parvus
KEGG pathway oba00627
Class: Metabolism > Xenobiotics biodegradation and metabolism
